# Quorum sensing - Acetobacter tropicalis
KEGG pathway ato02024
Organism: Acetobacter tropicalis (Prokaryotes > Bacteria > Alphaproteobacteria > Acetobacter)
Projected from a reference pathway through KEGG orthologs, so not all of it need apply to this organism.
Class: Cellular Processes > Cellular community - prokaryotes

Interactions and regulation (reference wiring, genes placed by orthology):
  Key: -> activation, -| inhibition, => induced expression, =| repressed expression, --- binding, -+- dissociation, ..> indirect effect, -/- lost interaction, ... state change.
  CIW82_07775 [raiI] is linked to CIW82_07780 [raiR]/CIW82_07785 [raiR] via N-Hexanoyl-L-homoserine lactone/N-Heptanoylhomoserine lactone/N-Octanoyl-L-homoserine lactone
  CIW82_07780 [raiR]/CIW82_07785 [raiR] => CIW82_07775 [raiI]
  Succinate semialdehyde -| CIW82_15905 [blcR]

Genes:
  CIW82_16610: RNA-binding protein Hfq [K03666]
  trpE (CIW82_13010): anthranilate synthase component I [K01657; EC 4.1.3.27]
  CIW82_13005: type 1 glutamine amidotransferase [K01658; EC 4.1.3.27]
  CIW82_09200: 3-deoxy-7-phosphoheptulonate synthase class II [K01626; EC 2.5.1.54]
  trbB (CIW82_14330): P-type conjugative transfer ATPase TrbB [K20527; EC 7.4.2.8]
  trbB (CIW82_15760): P-type conjugative transfer ATPase TrbB [K20527; EC 7.4.2.8]
  CIW82_14325: conjugal transfer protein TrbC [K20528]
  CIW82_15755: conjugal transfer protein TrbC [K20528]
  CIW82_14320: conjugal transfer protein [K20529]
  CIW82_15750: conjugal transfer protein [K20529]
  CIW82_14315: conjugal transfer protein TrbE [K20530; EC 7.4.2.8]
  CIW82_15745: conjugal transfer protein TrbE [K20530; EC 7.4.2.8]
  trbJ (CIW82_14310): P-type conjugative transfer protein TrbJ [K20266]
  trbJ (CIW82_15740): P-type conjugative transfer protein TrbJ [K20266]
  trbL (CIW82_14305): P-type conjugative transfer protein TrbL [K07344]
  trbL (CIW82_15735): P-type conjugative transfer protein TrbL [K07344]
  CIW82_14300: conjugal transfer protein TrbF [K20531]
  CIW82_15730: conjugal transfer protein TrbF [K20531]
  trbG (CIW82_14295): P-type conjugative transfer protein TrbG [K20532]
  trbG (CIW82_15725): P-type conjugative transfer protein TrbG [K20532]
  CIW82_14290: conjugal transfer protein TrbI [K20533]
  CIW82_15720: conjugal transfer protein TrbI [K20533]
  CIW82_07775: hypothetical protein [K20249; EC 2.3.1.184]
  CIW82_07780: hypothetical protein [K25873]
  CIW82_07785: hypothetical protein [K25873]
  CIW82_01665: hypothetical protein [K02055]
  CIW82_05460: ABC transporter substrate-binding protein [K02055]
  CIW82_05475: ABC transporter permease [K02053]
  CIW82_05470: ABC transporter permease [K02054]
  CIW82_01660: spermidine/putrescine ABC transporter ATP-binding protein [K02052]
  CIW82_05465: ABC transporter ATP-binding protein [K02052]
  CIW82_15905: IclR family transcriptional regulator [K20539]
  CIW82_17720: transcriptional repressor [K09823]
  ribD (CIW82_09775): riboflavin biosynthesis protein RibD [K11752; EC 3.5.4.26, 1.1.1.193]
  CIW82_00620: hypothetical protein [K18139]
  CIW82_04630: RND transporter [K18139]
  CIW82_11270: secretion protein [K18139]
  CIW82_11505: secretion protein [K18139]
  CIW82_15410: transporter [K18139]
  CIW82_17670: secretion protein [K18139]
  CIW82_07940: peptide ABC transporter substrate-binding protein [K02035]
  CIW82_11910: peptide ABC transporter substrate-binding protein [K02035]
  CIW82_14930: peptide ABC transporter substrate-binding protein [K02035]
  CIW82_07930: ABC transporter permease [K02033]
  CIW82_14935: ABC transporter permease [K02033]
  CIW82_07935: ABC transporter permease [K02034]
  CIW82_14940: ABC transporter permease [K02034]
  oppD (CIW82_07925): ABC transporter ATP-binding protein [K02031]
  CIW82_14945: ABC transporter ATP-binding protein [K02031]
  CIW82_07920: ABC transporter ATP-binding protein [K02032]
  CIW82_17060: membrane protein insertase YidC [K03217]
  CIW82_04900: preprotein translocase subunit SecE [K03073]
  secG (CIW82_13025): preprotein translocase subunit SecG [K03075]
  CIW82_11430: preprotein translocase subunit SecY [K03076]
  yajC (CIW82_09920): preprotein translocase subunit YajC [K03210]
  CIW82_03735: preprotein translocase subunit SecA [K03070; EC 7.4.2.8]
  CIW82_06120: signal recognition particle-docking protein FtsY [K03110]
  CIW82_05740: preprotein translocase subunit SecB [K03071]
  CIW82_10810: protein-export chaperone SecB [K03071]
  CIW82_16405: signal recognition particle protein [K03106; EC 3.6.5.4]
  CIW82_00295: phospholipase C, phosphocholine-specific [K01114; EC 3.1.4.3]
